A pathway in Equus caballus.

How the pathway is wired:
- CRH -> CRHBP
- CRHR1 {S301, S412, S386} -> PTK2 {P} (dashed line)
- CRHR1 {S301, S412, S386} -> GNA11 + GNAO1 + GNAS
- CRHR1 {S301, S412, S386} -> NFKBIA {PC} + GNAQ (dashed line)
- CRHR1 {S301, S412, S386} -> PI3K (dashed line)
- CRHR1 {S301, S412, S386} -> CASP9 {PC} [mitochondria] + GNAZ + ERN1 {P} [endoplasmic reticulum] (dashed line)
- GNA11 -> (CRHR1 {S537}, PLCG2 {P}, PLCG1 {P}) (dashed line)
- NFKBIA {PC} -> Degradation and dissociation of NFKBs (dashed line)
- NFKBIA {PC} -> RELA (dashed line)
- NFKBIA {PC} -> NFKB1 (dashed line)
- RELA -> RELA (dashed line)
- RELA -> NFKB1
- NFKB1 -> NFKB1 (dashed line)
- NFKB1 -> NFKB1
- PI3K -> AKT1 {S473} (dashed line)
- AKT1 {S473} -> GSK3B {S9} (dashed line)
- AKT1 {S473} drives transcription or translation of BCL2 (dashed line)
- GSK3B {S9} -> CTNNB1 (dashed line)
- CTNNB1 -> CTNNB1 (dashed line)
- CTNNB1 -> TCF4
- TCF4 -> Neuronal survival (dashed line)
- BCL2 -> Cell survival (dashed line)
- CASP9 {PC} [mitochondria] -> CASP3 {PC} (dashed line)
- CASP3 {PC} -> PARP1 {PC}
- CRHR2 -> PRKAA2 {T172} (dashed line)
- CRHR2 -> PI3K (dashed line)
- PRKAA2 {T172} -> ACACA {S80} (dashed line)
- ACACA {S80} -> Fatty acid oxidation (dashed line)
- (CRHR2, CRH, CRHR1 {S301, S412, S386}) -> (CRHR2, CRH, CRHR1 {T399}) (dashed line)
- CRHR2 -> CRH [vesicle] (dashed line)
- CRHR1 {T399} -> GRK6
- CRHR1 {T399} -> CRH [vesicle] (dashed line)
- ECE1 -> ECE1 [vesicle] (dashed line)
- ECE1 [vesicle] -> Recycling of receptors (dashed line)
- GNAS -> NOS3 (dashed line)
- cAMP -> RAPGEF3 (dashed line)
- cAMP -> PRKA (dashed line)
- RAPGEF3 -> RAP1B (dashed line)
- RAP1B -> BRAF (dashed line)
- BRAF -> MAP2K1 (dashed line)
- MAP2K1 -> (MAPK3 {T202, T204}, MAPK1 {Y187, Y185}) (dashed line)
- (MAPK3 {T202, T204}, MAPK1 {Y187, Y185}) is linked to SP1 + ELK1 + PRKA (this step -> CXCL8 (transcription/translation); this step -> NR4A2 (transcription/translation))
- (MAPK3 {T202, T204}, MAPK1 {Y187, Y185}) <-> PI3K (dashed line)
- PRKA -> RAP1B (dashed line)
- PRKA -> Calcium + GSK3B {S9} (dashed line)
- PRKA -> MAPK14 {Y182, T180} (dashed line)
- PRKA -> PRKA (dashed line)
- cGMP -> Placental vessel vasodilation (dashed line)
- Calcium -> CAMK2A (dashed line)
- Calcium -> (PRKCQ {P}, PRKCI {P}, PRKCB {P}, PRKCA {P}) (dashed line)
- Calcium drives transcription or translation of FOS (dashed line)
- (PRKCQ {P}, PRKCI {P}, PRKCB {P}, PRKCA {P}) -> (JUNB, JUND, FOSL1, JUP, FOSL2, FOS, FOSB) (dashed line)
- MAPK14 {Y182, T180} drives transcription or translation of TLR4 + VEGF release in mast cells FASL release in PC12 cells (dashed line)
- TLR4 -> Pro-inflammatory cytokine production (dashed line)
- PRKA -> CREB1 {S133} (dashed line)
- CREB1 {S133} drives transcription or translation of FOS (this step -> POMC (transcription/translation); this step -> GJA1 (transcription/translation))
- NOS3 -> NO (dashed line)
- GNAQ -> (CRHR1 {S537}, PLCG2 {P}, PLCG1 {P}) (dashed line)
- (GNB5, GNB3, GNB2, GNB1, G-gamma) -| CACNA1H
- (GNB5, GNB3, GNB2, GNB1, G-gamma) -> GRK3
- GRK3 -> CRHR1 {T399}
- PM <-> CY
- PM <-> EN
- CY <-> PM
- GRK3 -> GRK3 (dashed line)
- (ARRB1, ARRB2) -> (ARRB1, ARRB2) (dashed line)
- (ARRB1, ARRB2) -> CRHR2
- (ARRB1, ARRB2) -> CRHR1 {T399}
- PIP2 -> IP3 + DAG (promoted by (CRHR1 {S537}, PLCG2 {P}, PLCG1 {P}))
- IP3 -> Calcium (dashed line)
- DAG -| PRKCD {P} (dashed line)
- DAG -> (PRKCQ {P}, PRKCI {P}, PRKCB {P}, PRKCA {P}) (dashed line)
- CY <-> NU
- CASP12 {PC} -> CASP3 {PC}
- ERN1 {P} [endoplasmic reticulum] -> MAP3K5 {P} [endoplasmic reticulum] (dashed line)
- MAP3K5 {P} [endoplasmic reticulum] -> MAPK8 {T183, Y185} (dashed line)
- NR4A1 -> NR4A1 (dashed line)
- SP1 -> SP1 (dashed line)
- SP1 drives transcription or translation of GRK3 (dashed line)
- TFAP2A -> TFAP2A (dashed line)
- TFAP2A drives transcription or translation of GRK3 (dashed line)
- MAPK9 {T183, Y185} -> Apoptosis in: - Microglial cells - Hippocampal neurons - Prostate cancer cells (promoted by PARP1 {PC}; dashed line)
- NCOA2 -> NR4A1
- FOS drives transcription or translation of GJA1
- GJA1 -> Increased gap junctions Neuroprotection (dashed line)
- TBX19 -> NR4A1
- (NCOA2, TRIM28, NR4A1, NR4A2, TBX19) drives transcription or translation of POMC
- POMC -> ACTH production (dashed line)
- AP-1 complex drives transcription or translation of KRT1 (KRT2C) (dashed line)
- AP-1 complex drives transcription or translation of IVL (dashed line)
- HSP90AA1 -> Inhibits cell proliferation (dashed line)
- UXS1 -> Inhibits progesterone synthesis in placental trophoblasts (dashed line)
- CXCL8 -> Proinflammatory effect in leukocytes (dashed line)

Also drawn, without a connecting line: ARRB2; ARRB1; PRKCD {P}; RAF1; PRKCA {P}; MAPK1 {Y187, Y185}; PRKCB {P}; MAPK3 {T202, T204}; PRKCI {P}; PRKCQ {P}; NR4A2

Members (92): PRKCQ, JUNB, JUND, PRKAA2, FOSL1, TLR4, SP1, NCOA2, CRHBP, NR4A1, JUP, CRH, IL18, ACACA, FOSL2, RHOA, CACNA1H, PTK2, FOS, CXCL8, FOSB, NOS3, TRIM28, PRKCI, PRKCD, UXS1, TCF4, TFAP2A, CTNNB1, MAPK3, IL2, KRT2C, MAPK9, NR4A2, CRHR2, MAPK1, CYP11A1, HSP90AA1, IVL, CRHR1, RAPGEF3, KRT14, TGFB1, RAF1, RELA, PRKCB, PRKCA, GNAQ, CREB1, GNB5, GNB3, GNB2, GNB1, GRK3, GNA11, GNAO1, GNAS, GNAI2, GNAI1, MAP2K1, BRAF, RAP1B, PLCG2, PLCG1, GSK3B, PARP1, CASP9, CASP3, CASP12, MAPK8, MAP3K5, ERN1, CYP21A1, CYP17A1, LSM1, CYP11B1, CAMK2A, GRK6, ECE1, NFKBIA, GJA1, ARRB1, LOC100050329, ARRB2, BCL2, AKT1, POMC, GNAZ, ELK1, TBX19, NFKB1, MAPK14

Compounds: cAMP, DAG, IP3, PIP2, Calcium

Pathway name: Corticotropin-releasing hormone signaling
Equus caballus pathway, WikiPathways WP2355
This pathway was inferred from Homo sapiens pathway WP2355.gpml (WP2355_r141126) with a 95.0% conversion rate.
Classified as: anorexia nervosa; Parkinson's disease; Alzheimer's disease; major depressive disorder; corticotropin-releasing hormone signaling pathway

Corticotropin-releasing hormone (CRH) is a neuropeptide secreted abundantly in the paraventricular nucleus of the hypothalamus, amygdala, cerebral cortex and cerebellum in the central nervous system. It is also expressed in adrenal gland, placenta, testis, spleen, gut, thymus and skin. CRH is the principal mediator of endocrine stress response. CRH also plays a significant role in inflammatory responses, hemodynamic actions, stromal cell decidualization during estrus cycle, implantation of blastocyst, maintenance of pregnancy, onset of labor  and neuroprotection. Excess secretion of CRH during severe depression and its association with increased levels of cortisol have been observed. CRH has also been reported to be involved in anxiety disorders, anorexia nervosa. Decrease in cortical CRH content has been observed in Alzheimer's disease  and Parkinson's disease.

The actions of CRH are mediated through class II/secretin-like family type of G-protein coupled receptor (GPCR) called the CRH receptors (CRHR). CRH is a high affinity ligand of CRHR1 and also binds to CRHR2 but with lower affinity. CRH receptors do not have any intrinsic kinase activity and transduce the signal via the heterotrimeric G-proteins. The CRH receptors are rapidly desensitized by G-protein-coupled receptor kinase (GRK) and β-arrestin mechanisms in the presence of high concentrations of CRH. Binding of CRH to CRH receptor induces a conformational change in the receptor by activating it. This further activates Gα-subunit and its subsequent dissociation from the Gβγ dimer. CRH receptors on interaction with Gα-subunit of different G-proteins such as Gαs, Gαi/o, Gαq/11 activate numerous downstream signaling cascades and result in the induction of various cellular responses. The pathways that are activated upon CRH stimulation are: Adenylate cyclase/cAMP/PKA, PLC/PKC, ERK/MAPK, PI3K-AKT and NF-kappa B. 

CRH binding to CRHR1 couples G-stimulatory (Gs) protein which in turn activates cAMP-dependent protein kinase (PKA). Activation of PKA leads to the phosphorylation of transcription factors like cAMP response element binding protein (CREB), which in turn increases the expression of pro-opiomelanocortin (POMC) gene and the release of POMC-derived peptides, adrenocorticotropic hormone (ACTH) and β-endorphin. ACTH, in turn, stimulates the secretion of glucocorticoids from adrenal glands and thereby mediates changes associated with stress response. CREB also regulates genes containing the Ca2+/cAMP response element such as FOS. The activation of cAMP by CRH induces the mRNA expression and transcription of orphan nuclear receptors NR4A1 and NR4A2, which in turn transcriptionally activates the expression of POMC. Activation of cAMP/PKA can also induce the expression of enzymes involved in dehydroepiandrosterone sulfate and cortisol production. The biological functions of CRH are also mediated by MAPK family, in particular MAPK1/3 and MAPK14. MAPK1/3 mediates activation of transcription factors NR4A1 and NR4A2 and induction of POMC in corticotrophs. MAPK14 is involved in CRH-induced inhibition of IL-18 expression in human keratinocytes. The CRHR1/PKA/ERK signaling activate the transcription factors - ELK1, SP1 and TFAP2A. SP1 and TFAP2A up-regulates the expression of ADRBK2, which causes the desensitization of CRHR1 receptors.

The PLC/PKC pathway is activated by coupling of the CRH receptors to the Gαq/11 proteins. This cascade stimulates the formation of IP3 and contributes to the mobilization of intracellular calcium. Calcium is involved in the transcription regulation of FOS as well as NR4A1 and NR4A2 through CAMK2A. PLC/PKC is involved in the activation of AP-1 complex and subsequent transcriptional regulation of genes involved in keratinocyte differentiation and proliferation – KRT1, KRT14 and IVL. This cascade also inhibits the expression of CYP11A1 and HSD3B1, the genes involved in progesterone synthesis in placental trophoblasts. 
Another important signaling pathway activated upon CRH stimulation is the nitric oxide (NO)/cGMP, involved in the control of vascular tone. In human keratinocytes, upon CRH stimulation, NFKBIA degradation is diminished and the activity of NFKB is inhibited resulting in the down-regulation of NFKB-dependent genes IL2 and HSP90AA1 and inhibition of cell proliferation. The gene involved in cell survival, BCL2 is transcriptionally regulated via the PI3K/AKT. 
Please access this pathway at NetSlim database.

Proteins on this pathway have targeted assays available via the CPTAC Assay Portal

NetPath - Corticotropin-releasing hormone.  NetPath (http://www.netpath.org) is a collaborative project between PandeyLab at Johns Hopkins University (http://pandeylab.igm.jhmi.edu) and the Institute of Bioinformatics (http://www.ibioinformatics.org).  If you use this pathway, you must cite the NetPath website until the pathway is published.

Diagram labels: Regulation of CRH; Legend; Desensitization; pathway; Protein; mRNA; Enzyme complex; Protein-protein interaction; Leads to through unknown mechanism; Positive regulation of gene expression; Negative regulation of gene expression; Auto catalysis; Acetylation; Deacetylation; Phosphorylation; Dephosphorylation; Clathrin and arrestin mediated endocytosis; Sumoylation; Label; Desumoylation; Ubiquitination; Deubiquitination; Methylation; Demethylation; Palmitoylation; Proteolytic cleavage; Activation; Inhibition; Activated in keratinocytes thymocytes; Transport; Induced catalysis; Translocation; Cytoplasm; Extracellular; Endosome; Endoplasmic reticulum; Inhibited in melanocytes pituitary corticotrophs pituitary tumor cells; Golgi apparatus; Mitochondrion; Nucleus; Plasma membrane; ACTH production